L-isoleucine biosynthesis in Methylobacter tundripaludum

Class: Amino-acid biosynthesis. Proteins placed by automatic annotation (unreviewed entries).

Sub-pathway: L-isoleucine from 2-oxobutanoate
Step 1 of 4: acetolactate synthase (EC 2.2.1.6). Genes: B0F88_1306 (A0A2S6GF58), B0F88_1305 (A0A2S6GF62)
  2 pyruvate + H(+) = (2S)-2-acetolactate + CO2 [RHEA:25249]
Step 2 of 4: ketol-acid reductoisomerase (NADP(+)) (EC 1.1.1.86); ketol-acid reductoisomerase [NAD(P)(+)] (EC 1.1.1.383). Genes: ilvC (B0F88_1304, A0A2S6GFA4)
  (2R)-2,3-dihydroxy-3-methylbutanoate + NADP(+) = (2S)-2-acetolactate + NADPH + H(+) [RHEA:22068]
  (2R,3R)-2,3-dihydroxy-3-methylpentanoate + NADP(+) = (S)-2-ethyl-2-hydroxy-3-oxobutanoate + NADPH + H(+) [RHEA:13493]
Step 3 of 4: dihydroxy-acid dehydratase (EC 4.2.1.9). Genes: ilvD (B0F88_11299, A0A2S6GSW2)
  (2R)-2,3-dihydroxy-3-methylbutanoate = 3-methyl-2-oxobutanoate + H2O [RHEA:24809]
  (2R,3R)-2,3-dihydroxy-3-methylpentanoate = (S)-3-methyl-2-oxopentanoate + H2O [RHEA:27694]
Step 4 of 4: branched-chain-amino-acid transaminase (EC 2.6.1.42). Genes: ilvE (B0F88_107130, A0A2S6H2G9)
  L-leucine + 2-oxoglutarate = 4-methyl-2-oxopentanoate + L-glutamate [RHEA:18321]
  L-isoleucine + 2-oxoglutarate = (S)-3-methyl-2-oxopentanoate + L-glutamate [RHEA:24801]
  L-valine + 2-oxoglutarate = 3-methyl-2-oxobutanoate + L-glutamate [RHEA:24813]
